beta-Lactam resistance - Shewanella sp. FDAARGOS_354
KEGG pathway shf01501
Organism: Shewanella sp. FDAARGOS_354 (Prokaryotes > Bacteria > other Gammaproteobacteria > Shewanella)
Projected from a reference pathway through KEGG orthologs, so not all of it need apply to this organism.
Class: Human Diseases > Drug resistance: antimicrobial

## Interactions and regulation (reference wiring, genes placed by orthology)
  Key: -> activation, -| inhibition, => induced expression, =| repressed expression, --- binding, -+- dissociation, ..> indirect effect, -/- lost interaction, ... state change.
  CEQ32_07130 [ompF] -> beta-Lactam antibiotics
  beta-Lactam antibiotics -| CEQ32_17515 [mrcA]; mrdA; CEQ32_18645 [ftsI]; the complex of CEQ32_06840 [acrB]/CEQ32_18325 [acrB]/CEQ32_15690 [acrB] + CEQ32_06845 [acrA] group (CEQ32_06845 [acrA], CEQ32_18330 [acrA], CEQ32_15695 [acrA], CEQ32_06650 [acrA], CEQ32_21715 [acrA]) + CEQ32_20055 [tolC]/CEQ32_10130 [oprM]
  beta-Lactam antibiotics -> CEQ32_20395 [ampG] (indirect effect)
  CEQ32_20395 [ampG] -> CEQ32_03635 [nagZ] (indirect effect)
  CEQ32_18335 [acrR] =| CEQ32_06845 [acrA] group; CEQ32_06840 [acrB]/CEQ32_18325 [acrB]/CEQ32_15690 [acrB]; CEQ32_10130 [oprM]
  CEQ32_04800 [ampC] -| beta-Lactam antibiotics
  blaOXA -| beta-Lactam antibiotics

## Genes
  CEQ32_07130: porin [K09476]
  CEQ32_20395: MFS transporter [K08218]
  CEQ32_03635: beta-hexosaminidase [K01207; EC 3.2.1.52]
  CEQ32_04800: class C beta-lactamase [K01467; EC 3.5.2.6]
  CEQ32_18335: TetR family transcriptional regulator [K18136]
  CEQ32_06845: MexH family multidrug efflux RND transporter periplasmic adaptor subunit [K03585]
  CEQ32_18330: MexH family multidrug efflux RND transporter periplasmic adaptor subunit [K03585]
  CEQ32_15695: efflux RND transporter periplasmic adaptor subunit [K03585]
  CEQ32_06650: efflux RND transporter periplasmic adaptor subunit [K03585]
  CEQ32_21715: MexH family multidrug efflux RND transporter periplasmic adaptor subunit [K03585]
  CEQ32_06840: AcrB/AcrD/AcrF family protein [K18138]
  CEQ32_18325: transporter [K18138]
  CEQ32_15690: AcrB/AcrD/AcrF family protein [K18138]
  CEQ32_10130: multidrug transporter [K18139]
  CEQ32_20055: outer membrane channel protein TolC [K12340]
  CEQ32_17515: penicillin-sensitive transpeptidase [K05366; EC 2.4.99.28, 3.4.16.4]
  mrdA (CEQ32_10745): penicillin-binding protein 2 [K05515; EC 3.4.16.4]
  CEQ32_18645: peptidoglycan glycosyltransferase FtsI [K03587; EC 3.4.16.4]
  blaOXA (CEQ32_12270): OXA-48 family carbapenem-hydrolyzing class D beta-lactamase OXA-252 [K18976; EC 3.5.2.6]

## Modules complete in this genome
  Carbapenem resistance (M00851)
